Tricarboxylic acid cycle in Rahnella woolbedingensis

Class: Carbohydrate metabolism. Proteins placed by automatic annotation (unreviewed entries).

Sub-pathway: succinate from succinyl-CoA (ligase route)
Step 1 of 1: succinate--CoA ligase (ADP-forming) (EC 6.2.1.5); succinate--CoA ligase (GDP-forming) (EC 6.2.1.4). Genes: sucD (D6C13_22360, A0A419N2Z4), sucC (D6C13_22365, A0A419N300)
  succinate + ATP + CoA = succinyl-CoA + ADP + phosphate [RHEA:17661]
  GTP + succinate + CoA = succinyl-CoA + GDP + phosphate [RHEA:22120]

Sub-pathway: fumarate from succinate (eukaryal route)
Step 1 of 1: succinate dehydrogenase (EC 1.3.5.1). Genes: D6C13_22385 (A0A419N389)
  a quinone + succinate = fumarate + a quinol [RHEA:40523]

Sub-pathway: (S)-malate from fumarate
Step 1 of 1: fumarate hydratase (EC 4.2.1.2). Genes: fumC (D6C13_19415, A0A419N4S0)
  (S)-malate = fumarate + H2O [RHEA:12460]

Sub-pathway: oxaloacetate from (S)-malate (quinone route)
Step 1 of 1: malate dehydrogenase (quinone) (EC 1.1.5.4). Genes: mqo (D6C13_11175, A0A419N942), mqo (D6C13_11185, A0A419N9J0)
  (S)-malate + a quinone = a quinol + oxaloacetate [RHEA:46012]

Sub-pathway: isocitrate from oxaloacetate
Step 1 of 2: citrate synthase (unknown stereospecificity) (EC 2.3.3.16); citrate (Si)-synthase (EC 2.3.3.1). Genes: D6C13_22405 (A0A419N357)
  oxaloacetate + acetyl-CoA + H2O = citrate + CoA + H(+) [RHEA:16845]
Step 2 of 2: aconitate hydratase (EC 4.2.1.3). Genes: acnA (D6C13_00790, A0A419NFC2)
  citrate = D-threo-isocitrate [RHEA:10336]
Step 2 of 2: aconitate hydratase (EC 4.2.1.3); 2-methylisocitrate dehydratase (EC 4.2.1.99). Genes: acnB (D6C13_08945, A0A419NA51)
  citrate = D-threo-isocitrate [RHEA:10336]
  (2S,3R)-3-hydroxybutane-1,2,3-tricarboxylate = 2-methyl-cis-aconitate + H2O [RHEA:17941]

Not placed at a step:
Other members. Genes: D6C13_22390 (A0A419N306)
